Stachyose biosynthesis

Organism: Marchantia polymorpha
Source: Plant Reactome R-MPO-1119417; GO: stachyose biosynthetic process (GO:0033532)

Inferred computationally, by protein orthology, from the curated rice pathway; names of forms and residue numbers follow that pathway's proteins.

Parent pathway: Carbohydrate metabolism

Steps:

Step 1. stachyose synthase
Inputs: galactinol + raffinose
Outputs: myo-inositol + stachyose
Location: cytosol
Enzyme or catalyst: Mp3g19770, hydrolase activity, hydrolyzing O-glycosyl compounds (EC 3.2.1)
Where:
  galactinol = alpha-D-galactosyl-(1->3)-1D-myo-inositol

Participating genes (1): Mp3g19770